MapMan bin: DNA damage response > BRCC DNA-damage response complex > RAD51 component
Species: Chondrus crispus
Database: MapMan bin assignment (Mercator4 X4, Ensembl Plants 39)
Identifier: 14.3.4
Parent bin: DNA damage response > BRCC DNA-damage response complex

Genes assigned to this bin (1):
- CHC_T00003437001 (hypothetical protein)
